Organism: Dokdonella koreensis DS-123. Proteins placed by automatic annotation (unreviewed entries).

Sub-pathway: quinolinate from L-kynurenine
Step 1 of 3: kynurenine 3-monooxygenase (EC 1.14.13.9). Genes: kmo (I596_647, A0A167GL69)
  L-kynurenine + NADPH + O2 + H(+) = 3-hydroxy-L-kynurenine + NADP(+) + H2O [RHEA:20545]
Step 2 of 3: kynureninase (EC 3.7.1.3). Genes: kynU (I596_654, A0A161HJC8)
  3-hydroxy-L-kynurenine + H2O = 3-hydroxyanthranilate + L-alanine + H(+) [RHEA:25143]
  L-kynurenine + H2O = anthranilate + L-alanine + H(+) [RHEA:16813]
Step 3 of 3: 3-hydroxyanthranilate 3,4-dioxygenase (EC 1.13.11.6). Genes: nbaC (I596_659, A0A167GLH8)
  3-hydroxyanthranilate + O2 = (2Z,4Z)-2-amino-3-carboxymuconate 6-semialdehyde [RHEA:17953]

Sub-pathway: nicotinate D-ribonucleotide from quinolinate
Step 1 of 1: nicotinate-nucleotide diphosphorylase (carboxylating) (EC 2.4.2.19). Genes: I596_3055 (A0A160DWN5)
  nicotinate beta-D-ribonucleotide + CO2 + diphosphate = quinolinate + 5-phospho-alpha-D-ribose 1-diphosphate + 2 H(+) [RHEA:12733]

Sub-pathway: deamido-NAD(+) from nicotinate D-ribonucleotide
Step 1 of 1: nicotinate-nucleotide adenylyltransferase (EC 2.7.7.18). Genes: nadD (I596_1999, A0A160DUB0)
  nicotinate beta-D-ribonucleotide + ATP + H(+) = deamido-NAD(+) + diphosphate [RHEA:22860]

Sub-pathway: NAD(+) from deamido-NAD(+) (L-Gln route)
Step 1 of 1: NAD(+) synthase (glutamine-hydrolyzing) (EC 6.3.5.1). Genes: nadE (I596_2039, A0A160DUC2)
  deamido-NAD(+) + L-glutamine + ATP + H2O = L-glutamate + AMP + diphosphate + NAD(+) + H(+) [RHEA:24384]

Sub-pathway: NAD(+) from deamido-NAD(+) (ammonia route)
Step 1 of 1: NAD(+) synthase (EC 6.3.1.5). Genes: nadE (I596_1147, A0A160DSC3)
  deamido-NAD(+) + NH4(+) + ATP = AMP + diphosphate + NAD(+) + H(+) [RHEA:21188]

Pathway: NAD(+) biosynthesis (cofactor biosynthesis) in Dokdonella koreensis DS-123.
